Protein biosynthesis > ribosome biogenesis > large ribosomal subunit (LSU) > LSU proteome > component RPL26
Brassica rapa, MapMan bin assignment (PLAZA 5.0)

Identifier: 17.1.2.1.26
Parent bin: Protein biosynthesis > ribosome biogenesis > large ribosomal subunit (LSU) > LSU proteome

Genes assigned to this bin (3):
- BraA01t02351Z
- BraA03t13872Z
- BraA09t39774Z
